Glycogen biosynthesis in Flavobacterium johnsoniae

Class: Glycan biosynthesis. Proteins placed by automatic annotation (unreviewed entries).

Member: starch synthase (EC 2.4.1.21). Genes: glgA (BKM63_18735, A0A1J7BQB5)
  [(1->4)-alpha-D-glucosyl](n) + ADP-alpha-D-glucose = [(1->4)-alpha-D-glucosyl](n+1) + ADP + H(+) [RHEA:18189]
Other members. Genes: glgB (BKM63_18725, A0A1J7BQC4)
